Galactose metabolism - Streptomyces roseicoloratus
KEGG pathway sroc00052
Organism: Streptomyces roseicoloratus (Prokaryotes > Bacteria > Actinomycetota > Streptomyces)
Derived from the reference map by orthology, which does not show that the pathway is active here.
Class: Metabolism > Carbohydrate metabolism

## Galactose degradation, Leloir pathway, galactose => alpha-D-glucose-1P (module M00632, complete in this genome)
1) D-Galactose <=> alpha-D-Galactose (R10619, EC 5.1.3.3). Catalysed by aldose 1-epimerase: RGF97_17485.
2) alpha-D-Galactose => alpha-D-Galactose 1-phosphate. ATP + alpha-D-Galactose <=> ADP + alpha-D-Galactose 1-phosphate (R01092, EC 2.7.1.6). Catalysed by galactokinase: galK (RGF97_19850).
3) alpha-D-Galactose 1-phosphate + UDP-glucose <=> UDP-alpha-D-galactose + D-Glucose 1-phosphate. UDP-glucose + alpha-D-Galactose 1-phosphate <=> D-Glucose 1-phosphate + UDP-alpha-D-galactose (R00955, EC 2.7.7.12). Catalysed by UDPglucose--hexose-1-phosphate uridylyltransferase: galT (RGF97_19840).
4) UDP-alpha-D-galactose <=> UDP-glucose. UDP-glucose <=> UDP-alpha-D-galactose (R00291, EC 5.1.3.2). Catalysed by UDP-glucose 4-epimerase: RGF97_18815, galE (RGF97_19845), galE (RGF97_23035), galE (RGF97_32970).

## Further reactions
* D-Tagatose 6-phosphate <=> D-Tagatose 1,6-bisphosphate. D-Tagatose 6-phosphate + ATP <=> D-Tagatose 1,6-bisphosphate + ADP (R03236, EC 2.7.1.11). Catalysed by ATP-dependent phosphofructokinase / diphosphate-dependent phosphofructokinase: RGF97_09100, RGF97_29825.
* D-Galactose => D-Galactonate. D-Galactose + Oxygen + H2O <=> D-Galactonate + Hydrogen peroxide (R01098, EC 1.1.3.9). Catalysed by galactose oxidase: RGF97_02880.
* alpha-D-Glucose <=> alpha-D-Glucose 6-phosphate. ATP + alpha-D-Glucose <=> ADP + alpha-D-Glucose 6-phosphate (R01786, EC 2.7.1.2). Catalysed by glucokinase: RGF97_02825, RGF97_14490, RGF97_30410.
* Sucrose => D-Glucose + D-Fructose. Sucrose + H2O <=> D-Fructose + D-Glucose (R00801, EC 3.2.1.20). Catalysed by alpha-glucosidase: RGF97_29115.
* D-Glucose 1-phosphate <=> UDP-glucose. UTP + D-Glucose 1-phosphate <=> Diphosphate + UDP-glucose (R00289, EC 2.7.7.9). Catalysed by UTP--glucose-1-phosphate uridylyltransferase: galU (RGF97_19585), galU (RGF97_22950).

## Modules complete in this genome
* Galactose degradation, Leloir pathway, galactose => alpha-D-glucose-1P (M00632)
* UDP-Gal biosynthesis, Gal => UDP-Gal (M00554)
